# RNA biosynthesis > RNA polymerase II-dependent transcription > transcription co-activation > MEDIATOR complex > head module > component MED30

Organism: Populus trichocarpa
Source: MapMan bin assignment (PLAZA 5.0)

Genes assigned to this bin (2):
- LOC7454564 (mediator of RNA polymerase II transcription subunit 30)
- LOC7454727 (mediator of RNA polymerase II transcription subunit 30)

Identifier: 15.3.4.4.1.10
Parent bin: RNA biosynthesis > RNA polymerase II-dependent transcription > transcription co-activation > MEDIATOR complex > head module
